Pathway: Aminoacyl-tRNA biosynthesis - Prunus mume (Japanese apricot)
KEGG pathway pmum00970
Organism: Prunus mume (Japanese apricot) (Eukaryotes > Plants > Eudicots > Rose family)
Genes are placed on KEGG's reference pathway by orthology. The organism may not use every step.
Class: Genetic Information Processing > Translation

Reactions:
L-Asparaginyl-tRNA(Asn) => L-Aspartyl-tRNA(Asn). L-Asparaginyl-tRNA(Asn) + L-Glutamate + Orthophosphate + ADP <=> L-Aspartyl-tRNA(Asn) + L-Glutamine + ATP + H2O (R04212, EC 6.3.5.6). Catalysed by aspartyl-tRNA(Asn)/glutamyl-tRNA(Gln) amidotransferase subunit A: 103328749; aspartyl-tRNA(Asn)/glutamyl-tRNA(Gln) amidotransferase subunit B: GATB (103323792); aspartyl-tRNA(Asn)/glutamyl-tRNA(Gln) amidotransferase subunit C: 103320267.
Glutaminyl-tRNA => L-Glutamyl-tRNA(Gln). Glutaminyl-tRNA + L-Glutamate + Orthophosphate + ADP <=> L-Glutamyl-tRNA(Gln) + L-Glutamine + ATP + H2O (R03905, EC 6.3.5.7). Catalysed by aspartyl-tRNA(Asn)/glutamyl-tRNA(Gln) amidotransferase subunit A: 103328749; aspartyl-tRNA(Asn)/glutamyl-tRNA(Gln) amidotransferase subunit B: GATB; aspartyl-tRNA(Asn)/glutamyl-tRNA(Gln) amidotransferase subunit C: 103320267.
L-Glutamate => L-Glutamyl-tRNA(Glu). tRNA(Glu) + L-Glutamate + ATP <=> L-Glutamyl-tRNA(Glu) + Diphosphate + AMP (R05578, EC 6.1.1.17). Catalysed by glutamyl-tRNA synthetase: 103336181, 103336440, 103344524.

Other genes on the map:
trnA-UGC (18668083): tRNA-Ala [K14218]
trnA-UGC (18668102): tRNA-Ala [K14218]
trnR-UCU (18668001): tRNA-Arg [K14219]
trnR-ACG (18668084): tRNA-Arg [K14219]
trnN-GUU (18668085): tRNA-Asn [K14220]
trnD-GUC (18668013): tRNA-Asp [K14221]
trnC-GCA (18668010): tRNA-Cys [K14222]
trnQ-UUG (18667996): tRNA-Gln [K14223]
trnE-UUC (18668015): tRNA-Glu [K14224]
trnG-GCC (18668000): tRNA-Gly [K14225]
trnG-UCC (18668021): tRNA-Gly [K14225]
trnH-GUG (18668112): tRNA-His [K14226]
trnI-GAU (18668082): tRNA-Ile [K14227]
trnL-UAA (18668030): tRNA-Leu [K14228]
trnL-CAA (18668078): tRNA-Leu [K14228]
trnL-UAG (18668089): tRNA-Leu [K14228]
trnL-CAA (18668107): tRNA-Leu [K14228]
trnK-UUU (18667993): tRNA-Lys [K14229]
trnfM-CAU (18668022): tRNA-Met [K14230]
trnM-CAU (18668036): tRNA-Met [K14230]
trnI-CAU (18668075): tRNA-Ile [K14230]
trnF-GAA (18668031): tRNA-Phe [K14231]
trnP-UGG (18668052): tRNA-Pro [K14232]
trnS-GCU (18667999): tRNA-Ser [K14233]
trnS-UGA (18668019): tRNA-Ser [K14233]
trnS-GGA (18668027): tRNA-Ser [K14233]
trnT-GGU (18668016): tRNA-Thr [K14234]
trnT-UGU (18668029): tRNA-Thr [K14234]
trnW-CCA (18668051): tRNA-Trp [K14235]
trnY-GUA (18668014): tRNA-Tyr [K14236]
trnV-UAC (18668035): tRNA-Val [K14237]
trnV-GAC (18668081): tRNA-Val [K14237]
